Organism: Setaria italica
Source: MapMan bin assignment (PLAZA 5.0)

Genes assigned to this bin (2):
- Seita.7G147700
- Seita.6G013200

MapMan bin: Protein biosynthesis > organelle machinery > translation termination > ribosome recycling factor (RRF)
Identifier: 17.7.5.3
Parent bin: Protein biosynthesis > organelle machinery > translation termination
